Organism: Psychroflexus halocasei. Proteins placed by automatic annotation (unreviewed entries).

Member: beta-ketoacyl-[acyl-carrier-protein] synthase III (EC 2.3.1.180). Genes: fabH (SAMN05421540_101376, A0A1H3W114), fabH (SAMN05421540_105172, A0A1H4AWR8)
  malonyl-[ACP] + acetyl-CoA + H(+) = 3-oxobutanoyl-[ACP] + CO2 + CoA [RHEA:12080]
Member: 3-oxoacyl-[acyl-carrier-protein] reductase (EC 1.1.1.100). Genes: SAMN05421540_104103 (A0A1H3ZJY0)
  a (3R)-hydroxyacyl-[ACP] + NADP(+) = a 3-oxoacyl-[ACP] + NADPH + H(+) [RHEA:17397]
Member: beta-ketoacyl-[acyl-carrier-protein] synthase I (EC 2.3.1.41); beta-ketoacyl-[acyl-carrier-protein] synthase II (EC 2.3.1.179). Genes: SAMN05421540_101385 (A0A1H3W3N6)
  a fatty acyl-[ACP] + malonyl-[ACP] + H(+) = a 3-oxoacyl-[ACP] + holo-[ACP] + CO2 [RHEA:22836]
  (9Z)-hexadecenoyl-[ACP] + malonyl-[ACP] + H(+) = 3-oxo-(11Z)-octadecenoyl-[ACP] + holo-[ACP] + CO2 [RHEA:55040]
Other members. Genes: SAMN05421540_101375 (A0A1H3W2Y3), acpP (SAMN05421540_101386, A0A1H3W3S3)

Pathway: fatty acid biosynthesis (lipid metabolism) in Psychroflexus halocasei.
